L-proline biosynthesis in Jiangella aurantiaca

Class: Amino-acid biosynthesis. Proteins placed by automatic annotation (unreviewed entries).

Sub-pathway: L-glutamate 5-semialdehyde from L-glutamate
Step 1 of 2: glutamate 5-kinase (EC 2.7.2.11). Genes: proB (E1262_12975, A0A4R5AC08)
  L-glutamate + ATP = L-glutamyl 5-phosphate + ADP [RHEA:14877]
Step 2 of 2: glutamate-5-semialdehyde dehydrogenase (EC 1.2.1.41). Genes: proA (E1262_12970, A0A4R5AEG6)
  L-glutamate 5-semialdehyde + phosphate + NADP(+) = L-glutamyl 5-phosphate + NADPH + H(+) [RHEA:19541]

Sub-pathway: L-proline from L-glutamate 5-semialdehyde
Step 1 of 1: pyrroline-5-carboxylate reductase (EC 1.5.1.2). Genes: proC (E1262_12515, A0A4V2YSF8)
  L-proline + NADP(+) = (S)-1-pyrroline-5-carboxylate + NADPH + 2 H(+) [RHEA:14109]
  L-proline + NAD(+) = (S)-1-pyrroline-5-carboxylate + NADH + 2 H(+) [RHEA:14105]

Not placed at a step:
Other members. Genes: rocD (E1262_09845, A0A4R5AG18)
